Alpha-ribazole biosynthesis in Dyadobacter psychrophilus

Class: Nucleoside biosynthesis. Proteins placed by automatic annotation (unreviewed entries).

Sub-pathway: alpha-ribazole from 5,6-dimethylbenzimidazole
Step 1 of 2: nicotinate-nucleotide--dimethylbenzimidazole phosphoribosyltransferase (EC 2.4.2.21). Genes: cobT (SAMN05660293_03757, A0A1T5G7B8)
  5,6-dimethylbenzimidazole + nicotinate beta-D-ribonucleotide = alpha-ribazole 5'-phosphate + nicotinate + H(+) [RHEA:11196]
